# Mycolic acid biosynthesis - Pseudomonas salmasensis
KEGG pathway psam00074
Organism: Pseudomonas salmasensis (Prokaryotes > Bacteria > other Gammaproteobacteria > Pseudomonas)
The steps and any description are KEGG's general ones. This genome's genes are matched to them by orthology.
Only part of this genome's gene assignments is listed here.
Class: Metabolism > Lipid metabolism

[Reactions]
- Malonyl-CoA + Acyl-carrier protein => Malonyl-[acyl-carrier protein]. Malonyl-CoA + Acyl-carrier protein <=> CoA + Malonyl-[acyl-carrier protein] (R01626, EC 2.3.1.39). Catalysed by [acyl-carrier-protein] S-malonyltransferase: fabD (HU731_008640).
- Apo-[acyl-carrier protein] => Acyl-carrier protein. CoA + Apo-[acyl-carrier protein] <=> Adenosine 3',5'-bisphosphate + Acyl-carrier protein (R01625, EC 2.7.8.7). Catalysed by enterobactin synthetase component D / holo-[acyl-carrier protein] synthase: HU731_008720.
